NAD biosynthesis in Thaumasiovibrio subtropicus C4V358

Genome GCF_019703835.1 (Gammaproteobacteria); 8 of 9 orthologous groups present.

- NadB, Aspartate oxidase (COG0029; EC 1.4.3.16): TSUB_RS02955 (WP_087023805.1, 539 aa)
  L-aspartate + O2 = iminosuccinate + H2O2
- NadA, Quinolinate synthase (COG0379; EC 2.5.1.72): TSUB_RS10495 (WP_087026137.1, 353 aa)
  iminosuccinate + dihydroxyacetone phosphate = quinolinate + phosphate + 2 H2O + H(+)
- NadC, Nicotinate-nucleotide pyrophosphorylase (COG0157; EC 2.4.2.19): TSUB_RS02330 (WP_087016577.1, 297 aa)
  nicotinate beta-D-ribonucleotide + CO2 + diphosphate = quinolinate + 5-phospho-alpha-D-ribose 1-diphosphate + 2 H(+)
- PncB, Nicotinate phosphoribosyltransferase (COG1488; EC 6.3.4.21): TSUB_RS15240 (WP_087026719.1, 429 aa)
  5-phospho-alpha-D-ribose 1-diphosphate + nicotinate + ATP + H2O = nicotinate beta-D-ribonucleotide + ADP + phosphate + diphosphate
- NadD, Nicotinate mononucleotide adenylyltransferase (COG1057; EC 2.7.7.18): TSUB_RS21165 (WP_246616472.1, 176 aa)
  nicotinate beta-D-ribonucleotide + ATP + H(+) = deamido-NAD(+) + diphosphate
- NadE, NAD+ synthase (COG0171; EC 6.3.1.5): TSUB_RS21170 (WP_087022566.1, 280 aa)
  deamido-NAD(+) + NH4(+) + ATP = AMP + diphosphate + NAD(+) + H(+)
- PncC, Nicotinamide mononucleotide deamidase (COG1546; EC 3.5.1.42): TSUB_RS03120 (WP_087018125.1, 158 aa)
  beta-nicotinamide D-ribonucleotide + H2O = nicotinate beta-D-ribonucleotide + NH4(+)
- NadR3, Ribosylnicotinamide kinase (COG3172; EC 2.7.1.22): TSUB_RS13145 (WP_087018733.1, 240 aa)
  beta-nicotinamide D-riboside + ATP = beta-nicotinamide D-ribonucleotide + ADP + H(+)
Not found in this genome: NadR (COG1056)
